Pkn1
Organism: Mus musculus (translated from human by orthology)
Modification: phosphorylation
Evidence: text mining, prediction, high-throughput screens or automatic expansion of pathway diagrams; not curated as such by hand; the effect may be indirect
Protein name: Serine/threonine-protein kinase N1

Proteins and sites reported downstream:
1. Eif4b: Ser359 [PhosphoNetworks]; Ser418 [PhosphoNetworks]; Ser425 [PhosphoNetworks]; Ser597 [PhosphoNetworks]
2. Map2k3: Ser218 [NCI-PID; PMID 11238375]; Thr222 [NCI-PID; PMID 11238375]
3. Map2k6: Ser207 [NCI-PID; PMID 11238375]; Thr211 [NCI-PID; PMID 11238375]
4. Nos3: Thr494 [REACH, Sparser; PMID 17651694]
5. Ppp2r5d: Thr454 [PhosphoNetworks]
6. Tbc1d22a: Thr177 [PhosphoNetworks]; Ser220 [PhosphoNetworks]